Organism: Spirodela polyrhiza
Source: MapMan bin assignment (MapMan store resource 545)

Genes assigned to this bin (3):
- spipo0g0125000
- spipo23g0019500
- spipo23g0019700

MapMan bin: Lipid metabolism > fatty acid metabolism > endoplasmic reticulum-localized fatty acid elongase (FAE) system > fatty acid elongation complex > enoyl-CoA reductase (ECR)
Identifier: 5.1.6.1.5
Parent bin: Lipid metabolism > fatty acid metabolism > endoplasmic reticulum-localized fatty acid elongase (FAE) system > fatty acid elongation complex
